Organism: Eucalyptus grandis
Source: EgrandisCyc enzyme list, placed on PMN pathways by enzyme name (computationally predicted pathway/genome database)

Reactions in order:
1. a phosphatidylcholine + a 1,2-diacyl-sn-glycerol => a 1,2-diacyl-sn-glycerol + a phosphatidylcholine (EC 2.7.8)
   enzyme: phosphatidylcholine:diacylglycerol cholinephosphotransferase, encoded by Eucgr.F03877
2. a phosphatidylcholine + CMP + H+ => a 1,2-diacyl-sn-glycerol + CDP-choline (EC 2.7.8.2)
   enzyme: diacylglycerol cholinephosphotransferase, encoded by Eucgr.G02395, Eucgr.F03877

Genes (2): Eucgr.F03877, Eucgr.G02395

Pathway name: diacylglycerol biosynthesis (PUFA enrichment in oilseed)

Identifier: PWY-6804
Pathway class: Fatty Acid and Lipid Biosynthesis
Linked pathways: a phosphatidylcholine -> phospholipid desaturation; a 1,2-diacyl-sn-glycerol -> diacylglycerol and triacylglycerol biosynthesis
Evidence in the reference record: experimental
References: PMID 19833868

Summary (from the reference record of this pathway):
Triacyglycerols (TAG) from vegetable oils are a major source of essential fatty acids in human diet, namely polyunsaturated fatty acids (PUFA) linoleate (18:2) and linolenate (18:3). In oilseeds, TAG is synthesized via the Kennedy pathway, where the precursor diacylglycerol (DAG) is de novo synthesized from glycerol-3-phosphate. In addition to the Kennedy pathway, there are several other paths supplying DAG for TAG biosynthesis during seed development in plants [PMID 19329563]. Since further desaturation of 18:1 to form 18:2 and 18:3 occurs mainly in phosphatidylcholine (PC, see phospholipid desaturation), together, these alternative paths in converting PC to DAG can provide enrichment of the PUFA content in TAG. 1) reverse reaction of CDP-choline:1,2-diacylglycerol cholinephosphotransferase (CPT, 2.7.8.2) Radio tracer studies using microsomes isolated from developing safflower cotyledons indicated that CPT catalyzes a reversible exchange of diacylglycerol moieties between pools of PC and DAG. The maximum activity of CPT coincides with the maximum rate of accumulation of PC and TAG. It is very plausible that the releasing of PUFA-contained DAG from PC, catalyzed by the reverse activity of CPT, may contribute to the enrichment of PUFA in TAG. 2) phosphatidylcholine:diacylglycerol cholinephosphotransferase A novel enzyme was recently isolated from Arabidopsis [PMID 19833868]. The Arabidopsis phosphatidylcholine:diacylglycerol cholinephosphotransferase, encoded by ROD1, catalyzes the transfer of phosphocholine head group from PC to DAG. The interconversion of PC and DAG catalyzed by ROD1 provides a major route through which 18:1 (in DAG) enters PC for further desaturation, and in turn the PUFAs 18:2 and 18:3 (in PC) re-enter to the DAG pool for TAG biosynthesis. Arabidopsis ROD1 mutants had a 40% reduction of 18:2 and 18:3 in the seed TAG. It was postulated that a phospholipase C (3.1.4.3) activity may also generate DAG for TAG synthesis. However no such activity has been reported in developing seeds [PMID 19329563]. Besides the paths depicted here, an acyl editing mechanism also exists that can further enrich PUFA in oilseed TAG [PMID 19329563].
